Receptor: ADAM11
Organism: Equus caballus

Ligands in cell-cell communication lists:
LGI1: listed by ConnectomeDB2025; inferred from the human pair; PMID 18974846
LGI2: listed by ConnectomeDB2025; inferred from the human pair; PMID 20220021
LGI4: listed by ConnectomeDB2025; inferred from the human pair; PMID 18974846, 20220021